# Chloroalkane and chloroalkene degradation - Chryseobacterium salivictor
KEGG pathway csal00625
Organism: Chryseobacterium salivictor (Prokaryotes > Bacteria > Bacteroidota > Chryseobacterium)
The steps and any description are KEGG's general ones. This genome's genes are matched to them by orthology.
Only part of this genome's gene assignments is listed here.
Class: Metabolism > Xenobiotics biodegradation and metabolism

Reactions
* Chloroacetaldehyde => Chloroacetic acid. Chloroacetaldehyde + NAD+ + H2O <=> Chloroacetic acid + NADH + H+ (R05286, EC 1.2.1.3). Catalysed by aldehyde dehydrogenase (NAD+): aldA (NBC122_00266), mdlD (NBC122_02676).
* Chloroacetic acid => Glycolate. Chloroacetic acid + H2O <=> Glycolate + Hydrochloric acid (R05287, EC 3.8.1.2). Catalysed by 2-haloacid dehalogenase: NBC122_02587.
* trans-3-Chloro-2-propene-1-ol => trans-3-Chloroallyl aldehyde. trans-3-Chloro-2-propene-1-ol + NAD+ <=> trans-3-Chloroallyl aldehyde + NADH + H+ (R05233, EC 1.1.1.1). Catalysed by alcohol dehydrogenase, propanol-preferring: adhA (NBC122_02533).
* trans-3-Chloroallyl aldehyde => trans-3-Chloroacrylic acid. trans-3-Chloroallyl aldehyde + H2O <=> trans-3-Chloroacrylic acid + 2 H+ (R05237, EC 1.2.1.3). Catalysed by aldehyde dehydrogenase (NAD+): aldA, mdlD.
* cis-3-Chloro-2-propene-1-ol => cis-3-Chloroallyl aldehyde. cis-3-Chloro-2-propene-1-ol + NAD+ <=> cis-3-Chloroallyl aldehyde + NADH + H+ (R05234, EC 1.1.1.1). Catalysed by alcohol dehydrogenase, propanol-preferring: adhA.
* cis-3-Chloroallyl aldehyde => cis-3-Chloroacrylic acid. cis-3-Chloroallyl aldehyde + H2O <=> cis-3-Chloroacrylic acid + 2 H+ (R05238, EC 1.2.1.3). Catalysed by aldehyde dehydrogenase (NAD+): aldA, mdlD.
